RNA biosynthesis > DNA-binding transcriptional regulation > helix-turn-helix DNA-binding domain > MYB  transcription factor family > R2R3-MYB transcription factor family > subgroup-22/23 transcription factor
Solanum tuberosum, MapMan bin assignment (Mercator4 v7, UniTato)

Identifier: 14.5.3.9.2.17
Parent bin: RNA biosynthesis > DNA-binding transcriptional regulation > helix-turn-helix DNA-binding domain > MYB  transcription factor family > R2R3-MYB transcription factor family

Genes assigned to this bin (6):
Soltu.DM.09G001100, Soltu.DM.04G033180, Soltu.DM.04G034270, Soltu.DM.02G028190, Soltu.DM.04G019380, Soltu.DM.05G022870
